Phosphatidylcholine biosynthesis in Anopheles maculatus

Class: Phospholipid metabolism. Proteins placed by automatic annotation (unreviewed entries).

Other members. Genes: AMAM006754 (A0A182SH94)
